Organism: Owenia fusiformis. Proteins placed by automatic annotation (unreviewed entries).

Sub-pathway: acetoacetyl-CoA from succinyl-CoA
Step 1 of 1: 3-oxoacid CoA-transferase (EC 2.8.3.5). Genes: OFUS_LOCUS4597 (A0A8J1THN2)
  a 3-oxo acid + succinyl-CoA = a 3-oxoacyl-CoA + succinate [RHEA:24564]

Pathway: succinyl-CoA degradation (ketone metabolism) in Owenia fusiformis.
